Metabolic network seed_Seed272561_1 of Chlamydia trachomatis serovar D (strain ATCC VR-885 / DSM 19411 / UW-3/Cx): one group of reactions.

- (EX_cpd00067_e): H(+) [extracellular region] <=> H(+) [model boundary]
- (EX_cpd01171_e): galactitol [extracellular region] <=> galactitol [model boundary]
- (EX_cpd00322_e): L-isoleucine [extracellular region] <=> L-isoleucine [model boundary]
- (EX_cpd00205_e): K(+) [extracellular region] <=> K(+) [model boundary]
- (EX_cpd00254_e): Mg(2+) [extracellular region] <=> Mg(2+) [model boundary]
- (EX_cpd00030_e): Mn(2+) [extracellular region] <=> Mn(2+) [model boundary]
- glutaconyl-CoA decarboxylase (EX_cpd00971_e): Na(+) [extracellular region] <=> Na(+) [model boundary]
- (EX_cpd00355_e): beta-nicotinamide D-ribonucleotide [extracellular region] <=> beta-nicotinamide D-ribonucleotide [model boundary]
- (EX_cpd00007_e): O2 [extracellular region] <=> O2 [model boundary]
- (EX_cpd00064_e): L-ornithine [extracellular region] <=> L-ornithine [model boundary]
- (EX_cpd00028_e): heme b [extracellular region] <=> heme b [model boundary]
- (EX_cpd00588_e): D-sorbitol [extracellular region] <=> D-sorbitol [model boundary]
- (EX_cpd00048_e): sulfate [extracellular region] <=> sulfate [model boundary]
- (EX_cpd00264_e): spermidine [extracellular region] <=> spermidine [model boundary]
- (EX_cpd00156_e): L-valine [extracellular region] <=> L-valine [model boundary]
- (EX_cpd00034_e): Zn(2+) [extracellular region] <=> Zn(2+) [model boundary]
- (BIOMASS_EXT/EX_cpd11416_c): biomass [cytoplasm] <=> biomass [model boundary]
- (EX_cpd00284_e): 6-phospho-D-gluconate [extracellular region] <=> 6-phospho-D-gluconate [model boundary]
- (EX_cpd11582_e): Ala L Thr L [extracellular region] <=> Ala L Thr L [model boundary]
- (EX_cpd11586_e): Ala L glu L [extracellular region] <=> Ala L glu L [model boundary]
- (EX_cpd11583_e): L-alanyl-L-leucine [extracellular region] <=> L-alanyl-L-leucine [model boundary]
- (EX_cpd11581_e): Gly asn L [extracellular region] <=> Gly asn L [model boundary]
- (EX_cpd11592_e): Gly glu L [extracellular region] <=> Gly glu L [model boundary]
- (EX_cpd11588_e): Gly pro L [extracellular region] <=> Gly pro L [model boundary]
- (EX_cpd11590_e): Met L ala L [extracellular region] <=> Met L ala L [model boundary]
- (EX_cpd00023_e): L-glutamate [extracellular region] <=> L-glutamate [model boundary]
- (EX_cpd00359_e): indole [extracellular region] <=> indole [model boundary]
- (EX_cpd00138_e): D-mannose [extracellular region] <=> D-mannose [model boundary]
- (EX_cpd00314_e): D-mannitol [extracellular region] <=> D-mannitol [model boundary]
- (EX_cpd00009_e): phosphate [extracellular region] <=> phosphate [model boundary]
- (EX_cpd00076_e): sucrose [extracellular region] <=> sucrose [model boundary]
- (EX_cpd00073_e): urea [extracellular region] <=> urea [model boundary]
- (EX_cpd00393_e): folate [extracellular region] <=> folate [model boundary]
- (EX_cpd00082_e): D-fructose [extracellular region] <=> D-fructose [model boundary]
- (EX_cpd00126_e): GMP [extracellular region] <=> GMP [model boundary]
- (EX_cpd00794_e): alpha,alpha-trehalose [extracellular region] <=> alpha,alpha-trehalose [model boundary]
- (EX_cpd00492_e): N-acetyl-D-mannosamine [extracellular region] <=> N-acetyl-D-mannosamine [model boundary]
- (EX_cpd00182_e): adenosine [extracellular region] <=> adenosine [model boundary]
- (EX_cpd00367_e): cytidine [extracellular region] <=> cytidine [model boundary]
- (EX_cpd00276_e): beta-D-glucosamine [extracellular region] <=> beta-D-glucosamine [model boundary]
- (EX_cpd00122_e): N-acetyl-D-glucosamine [extracellular region] <=> N-acetyl-D-glucosamine [model boundary]
- (EX_cpd00107_e): L-leucine [extracellular region] <=> L-leucine [model boundary]
- (EX_cpd00179_e): D-maltose [extracellular region] <=> D-maltose [model boundary]
- (EX_cpd00027_e): D-glucose [extracellular region] <=> D-glucose [model boundary]
- (EX_cpd11589_e): glycyl-L-aspartate [extracellular region] <=> glycyl-L-aspartate [model boundary]
- (EX_cpd11580_e): glycyl-L-glutamine [extracellular region] <=> glycyl-L-glutamine [model boundary]
- (EX_cpd11591_e): glycyl-L-methionine [extracellular region] <=> glycyl-L-methionine [model boundary]
- (EX_cpd00516_e): meso-2,6-diaminopimelate [extracellular region] <=> meso-2,6-diaminopimelate [model boundary]
- (EX_cpd00051_e): L-arginine [extracellular region] <=> L-arginine [model boundary]
- (EX_cpd00104_e): biotin [extracellular region] <=> biotin [model boundary]
- (EX_cpd00063_e): Ca(2+) [extracellular region] <=> Ca(2+) [model boundary]
- (EX_cpd01017_e): L-cysteinylglycine [extracellular region] <=> L-cysteinylglycine [model boundary]
- (EX_cpd00099_e): chloride [extracellular region] <=> chloride [model boundary]
- (EX_cpd00011_e): CO2 [extracellular region] <=> CO2 [model boundary]
- (EX_cpd00010_e): CoA [extracellular region] <=> CoA [model boundary]
- (EX_cpd00149_e): Co(2+) [extracellular region] <=> Co(2+) [model boundary]
- (EX_cpd00058_e): Cu(2+) [extracellular region] <=> Cu(2+) [model boundary]
- (EX_cpd00001_e): H2O [extracellular region] <=> H2O [model boundary]
- (EX_cpd10515_e): Fe(2+) [extracellular region] <=> Fe(2+) [model boundary]
- (EX_cpd10516_e): Fe(3+) [extracellular region] <=> Fe(3+) [model boundary]
- (EX_cpd11585_e): L-alanylglycine [extracellular region] <=> L-alanylglycine [model boundary]
- (EX_cpd11593_e): L-alanyl-L-aspartate [extracellular region] <=> L-alanyl-L-aspartate [model boundary]
- (EX_cpd15605_e): Gly-Phe [extracellular region] <=> Gly-Phe [model boundary]
- (EX_cpd15603_e): Gly-Cys [extracellular region] <=> Gly-Cys [model boundary]
- (EX_cpd15606_e): Gly-Tyr [extracellular region] <=> Gly-Tyr [model boundary]
- (EX_cpd11587_e): L-alanyl-L-glutamine [extracellular region] <=> L-alanyl-L-glutamine [model boundary]
- (EX_cpd11584_e): L-alanyl-L-histidine [extracellular region] <=> L-alanyl-L-histidine [model boundary]
- (EX_cpd15604_e): glycyl-L-leucine [extracellular region] <=> glycyl-L-leucine [model boundary]

Group: exchange with the medium
